A KEGG organism pathway
Organism: Streptomyces lincolnensis (Prokaryotes > Bacteria > Actinomycetota > Streptomyces)
Projected from a reference pathway through KEGG orthologs, so not all of it need apply to this organism.

Reaction sequence 1 (genes listed for only part of it)
Step 1: L-Lysine => Cadaverine. L-Lysine <=> Cadaverine + CO2 (R00462, EC 4.1.1.18). Catalysed by lysine decarboxylase: SLINC_3205.
Step 2: Cadaverine => N-Hydroxycadaverine. Cadaverine + FADH2 + Oxygen <=> N-Hydroxycadaverine + FAD + H2O (R13598, EC 1.14.13.-). Catalysed by putrescine/cadaverine/1,3-diaminopropane N-hydroxylase: SLINC_2333, SLINC_3206.
Step 3: N-Hydroxycadaverine => N1-Hydroxy-N1-succinylcadaverine. N-Hydroxycadaverine + Succinyl-CoA <=> N1-Hydroxy-N1-succinylcadaverine + CoA (R13599, EC 2.3.1.-). Catalysed by hydroxycadaverine acyltransferase: SLINC_3207.
Step 4: N1-Hydroxy-N1-succinylcadaverine => Desferrioxamine G1. 3 N1-Hydroxy-N1-succinylcadaverine + ATP <=> Desferrioxamine G1 + Diphosphate + AMP + H2O (R13601, EC 6.3.2.-). Catalysed by desferrioxamine E synthetase: SLINC_3208.
Step 5: Desferrioxamine G1 => Desferrioxamine E. Desferrioxamine G1 + ATP <=> Desferrioxamine E + Diphosphate + AMP (R13602, EC 2.3.1.-). Catalysed by desferrioxamine E synthetase: SLINC_3208.
Step 6: From the product of step 2: N-Hydroxycadaverine => N-Hydroxy-N-acetylcadaverine. N-Hydroxycadaverine + Acetyl-CoA <=> N-Hydroxy-N-acetylcadaverine + CoA (R13600). Catalysed by hydroxycadaverine acyltransferase: SLINC_3207.
Step 7: N-Hydroxy-N-acetylcadaverine + N1-Hydroxy-N1-succinylcadaverine => Deferoxamine. Reaction R13603. No gene is listed for this step.

Further reactions
- O-Phospho-L-serine => N-[(2S)-2-Amino-2-carboxyethyl]-L-glutamate. O-Phospho-L-serine + L-Glutamate <=> N-[(2S)-2-Amino-2-carboxyethyl]-L-glutamate + Orthophosphate (R11705, EC 2.5.1.140). Catalysed by N-(2-amino-2-carboxyethyl)-L-glutamate synthase: SLINC_6601.
- Links L-Aspartate 4-semialdehyde and L-2,4-Diaminobutanoate. L-Glutamate + L-Aspartate 4-semialdehyde <=> 2-Oxoglutarate + L-2,4-Diaminobutanoate (R06977, EC 2.6.1.76). Catalysed by diaminobutyrate-2-oxoglutarate transaminase: SLINC_2133, SLINC_6209.
- Links L-2,4-Diaminobutanoate and 1,3-Diaminopropane. L-2,4-Diaminobutanoate <=> 1,3-Diaminopropane + CO2 (R07650, EC 4.1.1.86). Catalysed by L-2,4-diaminobutyrate decarboxylase: SLINC_2334.

This pathway is Biosynthesis of various siderophores - Streptomyces lincolnensis.
KEGG pathway sls00975
Class: Metabolism > Biosynthesis of other secondary metabolites

Modules complete in this genome
- Deferoxamine biosynthesis, lysine => deferoxamine E/B (M01053)
